Organism: Chryseobacterium defluvii. Proteins placed by automatic annotation (unreviewed entries).

Sub-pathway: L-serine from 3-phospho-D-glycerate
Step 2 of 3: phosphoserine transaminase (EC 2.6.1.52). Genes: serC (BCF58_2120, A0A495SEL8), serC (HNP38_000574, A0A840KEC5)
  O-phospho-L-serine + 2-oxoglutarate = 3-phosphooxypyruvate + L-glutamate [RHEA:14329]
  4-(phosphooxy)-L-threonine + 2-oxoglutarate = (R)-3-hydroxy-2-oxo-4-phosphooxybutanoate + L-glutamate [RHEA:16573]

Pathway: L-serine biosynthesis (amino-acid biosynthesis) in Chryseobacterium defluvii.
